One subsystem of Haecon_GEMv07 (haecon-GEM), a genome-scale metabolic model of Haemonchus contortus: 40 reactions and 26 genes.

1. S-Adenosyl-L-homocysteine hydrolase
   H2O + SAH => adenosine + homocysteine  (cytosol)
   Genes: V3C99_003883
   Evidence: PMID 8093102

2. L-serine hydro-lyase (adding homocysteine
   homocysteine + serine => H2O + L-cystathionine  (cytosol)
   Genes: V3C99_015269
   Evidence: PMID 681363

3. L-cystathionine cysteine-lyase (deaminating
   H2O + L-cystathionine => 2-oxobutyrate + cysteine + H+ + NH3  (cytosol)
   Genes: V3C99_012146
   Evidence: PMID 10212249, 629532

4. L-Cysteine:2-oxoglutarate aminotransferase
   AKG + cysteine <=> glutamate + mercaptopyruvate  (cytosol)
   Genes: V3C99_004410 or V3C99_016521
   Evidence: PMID 7426616, 7719646

5. MAR05391
   4-methylthio-2-oxobutanoic acid + glutamate => AKG + methionine  (cytosol)
   Genes: V3C99_009466

6. L-cysteate:2-oxoglutarate aminotransferase
   3-sulfopyruvate + glutamate <=> AKG + L-cysteate  (cytosol)
   Genes: V3C99_004410 or V3C99_016521

7. ATP:L-methionine S-adenosyltransferase
   ATP + H2O + methionine => Pi + PPi + SAM  (cytosol)
   Genes: V3C99_009119
   Evidence: PMID 7213623

8. MAR03919
   H2O + N-acetylmethionine <=> acetate + methionine  (cytosol)
   Genes: V3C99_001866 or V3C99_010078
   Evidence: PMID 9518469

9. Methionine Transaminase
   methionine + pyruvate <=> alanine + 4-Methyl-Thio-Oxo-Butyrate  (cytosol)
   Evidence: PMID 1770796, 3689352, 7848263, 619045

10. Methionine Decarboxylase
   H+ + 4-Methyl-Thio-Oxo-Butyrate => CO2 + 3-Methyl-Thio-Propionate  (cytosol)
   Evidence: PMID 100496, 619045

11. 3-mercaptopyruvate:sulfide sulfurtransferase
   H+ + mercaptopyruvate + sulfite => H2S2O3 + pyruvate  (cytosol)
   Genes: V3C99_015341 or V3C99_015345
   Evidence: PMID 1953758, 851908

12. 3-mercaptopyruvate:sulfide sulfurtransferase
   mercaptopyruvate + sulfite => pyruvate + thiosulfate  (cytosol)
   Genes: V3C99_015341 or V3C99_015345

13. MAR06518
   hydrogen-cyanide + mercaptopyruvate => H+ + pyruvate + thiocyanate  (cytosol)
   Genes: V3C99_015341 or V3C99_015345

14. MAR06523
   H+ + H2O2 + thiocyanate <=> H2O + hypothiocyanite  (cytosol)
   Genes: V3C99_007942 or V3C99_015853

15. 3-Mercaptolactate:NAD+ oxidoreductase
   3-mercaptolactate + NAD+ <=> H+ + mercaptopyruvate + NADH  (cytosol)
   Genes: V3C99_013570

16. MAR03995
   cystine + H+ + NADPH <=> 2 cysteine + NADP+  (cytosol)
   Genes: V3C99_001116 or V3C99_009732 or V3C99_016805
   Evidence: PMID 18042542

17. L-cysteine:NAD+ oxidoreductase
   cystine + H+ + NADH <=> 2 cysteine + NAD+  (cytosol)

18. L-cysteine hydrogen-sulfide-lyase (deaminating
   cysteine + H2O => 2 H+ + H2S + NH3 + pyruvate  (cytosol)
   Genes: V3C99_012146
   Evidence: PMID 10212249, 629532

19. L-serine hydro-lyase (adding hydrogen sulfide, L-cysteine-forming)
   H+ + H2S + serine => cysteine + H2O  (cytosol)
   Genes: V3C99_015269
   Evidence: PMID 681363

20. MAR08682
   cystine + 2 GSH <=> 2 cysteine + GSSG  (cytosol)

21. MAR08685
   3-mercaptolactate + cysteine + NAD+ => 3-mercaptolactate-cysteine-disulfide + H+ + NADH  (cytosol)

22. Formation of Sulfocysteine
   cysteine + H+ + sulfite <=> S-Sulfo-L-Cysteine  (cytosol)
   Evidence: PMID 2621485

23. Formation of Homocystine
   2 GSH + L-Homocystine <=> GSSG + 2 homocysteine  (cytosol)
   Evidence: PMID 6808450, 24302617

24. 5-methyltetrahydrofolate:L-homocysteine S-methyltransferase
   5-methyl-THF + homocysteine => H+ + methionine + THF  (cytosol)
   Genes: V3C99_010919
   Evidence: PMID 7961628, 9013615

25. MAR03920
   H2O + homocysteine-thiolactone <=> H+ + homocysteine  (cytosol)
   Genes: V3C99_006366
   Evidence: PMID 12234471, 11226414

26. adenosine 3',5'-bisphosphate,sulfite:oxidized-thioredoxin oxidoreductase (3'-phosphoadenosine-5'-phosphosulfate -forming)
   PAPS + thioredoxin => 2 H+ + oxidized thioredoxin + PAP + sulfite  (cytosol)
   Genes: V3C99_016452

27. S-methyl-5-thio-D-ribulose-1-phosphate hydro-lyase
   S-methyl-5-thio-D-ribulose-1-phosphate => 2,3-diketo-5-methylthiopentyl-1-phosphate + H2O  (cytosol)
   Genes: V3C99_017648

28. Acireductone Synthase
   2,3-diketo-5-methylthiopentyl-1-phosphate + H2O => 1,2-dihydroxy-5-(methylthio)pent-1-en-3-one + Pi  (cytosol)
   Genes: V3C99_008368
   Evidence: PMID 21749716

29. 1,2-dihydroxy-5-(methylthio)pent-1-en-3-one:oxygen oxidoreductase (formate- and CO-forming)
   1,2-dihydroxy-5-(methylthio)pent-1-en-3-one + O2 => 3-(methylthio)propionic acid + CO + formate + 2 H+  (cytosol)
   Genes: V3C99_013463

30. Acireductone Dixoygenase 1
   1,2-dihydroxy-5-(methylthio)pent-1-en-3-one + O2 => 4-methylthio-2-oxobutanoic acid + formate + 2 H+  (cytosol)
   Genes: V3C99_013463
   Evidence: PMID 21749716

31. thiosulfate:cyanide sulfurtranserase
   hydrogen-cyanide + thiosulfate <=> H+ + sulfite + thiocyanate  (mitochondria)
   Genes: V3C99_015341 or V3C99_015345
   Evidence: PMID 1953758, 9070219

32. Sulfite:oxygen oxidoreductase
   H2O + O2 + sulfite => H2O2 + sulfate  (mitochondria)
   Genes: V3C99_007944
   Evidence: PMID 12763039, 16475804, 17459792

33. MAR08062
   dehydroalanine + NADPH + PAPS => L-cysteate + NADP+ + PAP  (cytosol)
   Genes: V3C99_016452

34. (R)-2-hydroxyacid:NAD+ oxidoreductase
   (S)-3-sulfolactate + NAD+ <=> 3-sulfopyruvate + H+ + NADH  (cytosol)
   Genes: V3C99_016268

35. (R)-2-hydroxyacid:NAD+ oxidoreductase
   (S)-3-sulfolactate + NAD+ <=> 3-sulfopyruvate + H+ + NADH  (mitochondria)
   Genes: V3C99_000087

36. L-cysteate:2-oxoglutarate aminotransferase
   3-sulfopyruvate + glutamate <=> AKG + L-cysteate  (mitochondria)
   Genes: V3C99_004410

37. L-Cysteine:2-oxoglutarate aminotransferase
   AKG + cysteine <=> glutamate + mercaptopyruvate  (mitochondria)
   Genes: V3C99_004410

38. L-cystine thiocysteine-lyase (deaminating
   cystine + H2O => H+ + NH3 + pyruvate + thiocysteine  (cytosol)
   Genes: V3C99_012146

39. Hypotaurine Oxidase, Extracellular
   O2 + 2 hypotaurine => 2 taurine  (extracellular)

40. S-adenosyl-L-methionine:DNA (cytosine-5-)-methyltransferase
   DNA + SAM => DNA-5-methylcytosine + H+ + SAH  (nucleus)
   Note: reaction added by gap filling

Genes: V3C99_009119, V3C99_003883, V3C99_015269, V3C99_012146, V3C99_004410, V3C99_016521, V3C99_010919, V3C99_001866, V3C99_010078, V3C99_006366, V3C99_015341, V3C99_015345, V3C99_001116, V3C99_009732, V3C99_016805, V3C99_007944, V3C99_016452, V3C99_017648, V3C99_008368, V3C99_013463, V3C99_009466, V3C99_013570, V3C99_007942, V3C99_015853, V3C99_016268, V3C99_000087

Subsystem: Cysteine and methionine metabolism